# Glycine, serine and threonine metabolism - Brevibacillus gelatini
KEGG pathway bgel00260
Organism: Brevibacillus gelatini (Prokaryotes > Bacteria > Bacilli > Brevibacillus)
Genes are placed on KEGG's reference pathway by orthology. The organism may not use every step.
Only part of this genome's gene assignments is listed here.
Class: Metabolism > Amino acid metabolism

Threonine biosynthesis, aspartate => homoserine => threonine (module M00018, partly present)
1) L-Aspartate => 4-Phospho-L-aspartate. ATP + L-Aspartate <=> ADP + 4-Phospho-L-aspartate (R00480, EC 2.7.2.4). Catalysed by aspartate kinase: AAFJ72_17715.
2) 4-Phospho-L-aspartate => L-Aspartate 4-semialdehyde. L-Aspartate 4-semialdehyde + Orthophosphate + NADP+ <=> 4-Phospho-L-aspartate + NADPH + H+ (R02291, EC 1.2.1.11). Catalysed by aspartate-semialdehyde dehydrogenase: AAFJ72_12550.
3) L-Aspartate 4-semialdehyde <=> L-Homoserine. Reaction R01773 or R01775.
4) L-Homoserine => O-Phospho-L-homoserine. ATP + L-Homoserine <=> ADP + O-Phospho-L-homoserine (R01771, EC 2.7.1.39). Catalysed by homoserine kinase: thrB (AAFJ72_07455).
5) O-Phospho-L-homoserine => L-Threonine. O-Phospho-L-homoserine + H2O <=> L-Threonine + Orthophosphate (R01466, EC 4.2.3.1). Catalysed by threonine synthase: thrC (AAFJ72_07450).

Glycine cleavage system (module M00621, partly present)
1) Glycine + Lipoylprotein <=> [Protein]-S8-aminomethyldihydrolipoyllysine + CO2 (R03425, EC 1.4.4.2). Catalysed by glycine cleavage system P protein (glycine dehydrogenase) subunit 1: gcvPA (AAFJ72_09270).
2) [Protein]-S8-aminomethyldihydrolipoyllysine + Tetrahydrofolate <=> Dihydrolipoylprotein + 5,10-Methylenetetrahydrofolate + Ammonia (R04125, EC 2.1.2.10). Catalysed by glycine cleavage system T protein (aminomethyltransferase): gcvT (AAFJ72_09265).
3) Dihydrolipoylprotein => Lipoylprotein. Dihydrolipoylprotein + NAD+ <=> Lipoylprotein + NADH + H+ (R03815, EC 1.8.1.4). Catalysed by dihydrolipoyl dehydrogenase: lpdA (AAFJ72_09585), lpdA (AAFJ72_11270), lpdA (AAFJ72_12175), lpdA (AAFJ72_21015).
4) From the substrate of step 2: Glycine + Tetrahydrofolate => Ammonia + 5,10-Methylenetetrahydrofolate. Glycine + Tetrahydrofolate + NAD+ <=> 5,10-Methylenetetrahydrofolate + Ammonia + CO2 + NADH + H+ (R01221, EC 1.4.1.27). Catalysed by glycine cleavage system P protein (glycine dehydrogenase) subunit 1: gcvPA; dihydrolipoyl dehydrogenase: lpdA; glycine cleavage system T protein (aminomethyltransferase): gcvT; glycine cleavage system H protein: gcvH (AAFJ72_06150), gcvH (AAFJ72_17865).

Betaine degradation, bacteria, betaine => pyruvate (module M00975, partly present)
1) Betaine => N,N-Dimethylglycine. Reaction R13016.
2) N,N-Dimethylglycine => Sarcosine. Reaction R01564 or R01565 or R13028.
3) Sarcosine => Glycine. Sarcosine + H2O + Oxygen <=> Glycine + Formaldehyde + Hydrogen peroxide (R00610, EC 1.5.3.1). Catalysed by sarcosine oxidase: solA (AAFJ72_03875).
4) Glycine <=> L-Serine. 5,10-Methylenetetrahydrofolate + Glycine + H2O <=> Tetrahydrofolate + L-Serine (R00945, EC 2.1.2.1). Catalysed by glycine hydroxymethyltransferase: glyA (AAFJ72_19935).
5) L-Serine => Pyruvate. L-Serine <=> Pyruvate + Ammonia (R00220, EC 4.3.1.19). Catalysed by threonine dehydratase: ilvA (AAFJ72_04285).

Further reactions
- 3-Phospho-D-glycerate <=> 3-Phosphonooxypyruvate. 3-Phospho-D-glycerate + NAD+ <=> 3-Phosphonooxypyruvate + NADH + H+ (R01513, EC 1.1.1.95). Catalysed by D-3-phosphoglycerate dehydrogenase / 2-oxoglutarate reductase: serA (AAFJ72_09840).
- L-Threonine => 2-Oxobutanoate. L-Threonine <=> 2-Oxobutanoate + Ammonia (R00996, EC 4.3.1.19). Catalysed by threonine dehydratase: ilvA.
- L-Serine => L-Tryptophan. L-Serine + Indoleglycerol phosphate <=> L-Tryptophan + D-Glyceraldehyde 3-phosphate + H2O (R02722, EC 4.2.1.20). Catalysed by tryptophan synthase alpha chain: trpA (AAFJ72_10140).
- 2-Phospho-D-glycerate <=> 3-Phospho-D-glycerate (R01518, EC 5.4.2.12). Catalysed by 2,3-bisphosphoglycerate-independent phosphoglycerate mutase: gpmI (AAFJ72_19115).
